A KEGG organism pathway
Organism: Paludibacter propionicigenes (Prokaryotes > Bacteria > Bacteroidota > Paludibacter)
Projected from a reference pathway through KEGG orthologs, so not all of it need apply to this organism.

Reaction sequence 1:
Step 1: beta-D-Glucose 6-phosphate => D-Glucono-1,5-lactone 6-phosphate. beta-D-Glucose 6-phosphate + NADP+ <=> D-Glucono-1,5-lactone 6-phosphate + NADPH + H+ (R02736, EC 1.1.1.363, 1.1.1.49). Catalysed by glucose-6-phosphate 1-dehydrogenase: Palpr_2270. Alternatively: beta-D-Glucose 6-phosphate + NAD+ <=> D-Glucono-1,5-lactone 6-phosphate + NADH + H+ (R10907, EC 1.1.1.363). Catalysed by glucose-6-phosphate 1-dehydrogenase: Palpr_2270.
Step 2: D-Glucono-1,5-lactone 6-phosphate => 6-Phospho-D-gluconate. D-Glucono-1,5-lactone 6-phosphate + H2O <=> 6-Phospho-D-gluconate (R02035, EC 3.1.1.31). Catalysed by 6-phosphogluconolactonase: Palpr_2271; 6-phosphogluconolactonase: Palpr_1001.
Step 3: 6-Phospho-D-gluconate => D-Ribulose 5-phosphate. 6-Phospho-D-gluconate + NADP+ <=> D-Ribulose 5-phosphate + CO2 + NADPH + H+ (R01528, EC 1.1.1.44). Catalysed by 6-phosphogluconate dehydrogenase: Palpr_0566. Alternatively: 6-Phospho-D-gluconate + NAD+ <=> D-Ribulose 5-phosphate + CO2 + NADH + H+ (R10221, EC 1.1.1.343). Catalysed by 6-phosphogluconate dehydrogenase: Palpr_0566.
Step 4: D-Ribulose 5-phosphate <=> D-Xylulose 5-phosphate (R01529, EC 5.1.3.1). Catalysed by ribulose-phosphate 3-epimerase: Palpr_2747.
Step 5: From the product of step 3: D-Ribulose 5-phosphate <=> D-Ribose 5-phosphate. D-Ribose 5-phosphate <=> D-Ribulose 5-phosphate (R01056, EC 5.3.1.6). Catalysed by ribose 5-phosphate isomerase B: Palpr_2218.
Step 6: D-Ribose 5-phosphate + D-Xylulose 5-phosphate <=> Sedoheptulose 7-phosphate + D-Glyceraldehyde 3-phosphate. Sedoheptulose 7-phosphate + D-Glyceraldehyde 3-phosphate <=> D-Ribose 5-phosphate + D-Xylulose 5-phosphate (R01641, EC 2.2.1.1). Catalysed by transketolase: Palpr_0214.
Step 7: Sedoheptulose 7-phosphate + D-Glyceraldehyde 3-phosphate <=> D-Erythrose 4-phosphate + D-Fructose 6-phosphate (R08575, EC 2.2.1.2). Catalysed by transaldolase: Palpr_2309.
Step 8: D-Erythrose 4-phosphate + D-Xylulose 5-phosphate <=> D-Fructose 6-phosphate + D-Glyceraldehyde 3-phosphate. D-Fructose 6-phosphate + D-Glyceraldehyde 3-phosphate <=> D-Erythrose 4-phosphate + D-Xylulose 5-phosphate (R01067, EC 2.2.1.1). Catalysed by transketolase: Palpr_0214.
Step 9: D-Fructose 6-phosphate <=> alpha-D-Glucose 6-phosphate. alpha-D-Glucose 6-phosphate <=> D-Fructose 6-phosphate (R13199, EC 5.3.1.9). Catalysed by glucose-6-phosphate isomerase: Palpr_3045.
Step 10: alpha-D-Glucose 6-phosphate <=> beta-D-Glucose 6-phosphate (R02739, EC 5.3.1.9). Catalysed by glucose-6-phosphate isomerase: Palpr_3045.

Reaction sequence 2 (genes listed for only part of it):
Step 1: D-Ribulose 5-phosphate + Formaldehyde <=> D-arabino-Hex-3-ulose 6-phosphate. Reaction R05338. No gene is listed for this step.
Step 2: D-arabino-Hex-3-ulose 6-phosphate <=> D-Fructose 6-phosphate. Reaction R05339. No gene is listed for this step.
Step 3: D-Fructose 6-phosphate => D-Fructose 1,6-bisphosphate. ATP + D-Fructose 6-phosphate <=> ADP + D-Fructose 1,6-bisphosphate (R00756, EC 2.7.1.11). Catalysed by 6-phosphofructokinase 1: Palpr_2798.
Step 4: D-Fructose 1,6-bisphosphate <=> D-Glyceraldehyde 3-phosphate. D-Fructose 1,6-bisphosphate <=> Glycerone phosphate + D-Glyceraldehyde 3-phosphate (R01068, EC 4.1.2.13). Catalysed by fructose-bisphosphate aldolase, class II: Palpr_1919, Palpr_1922.

Further reactions:
* 2-Dehydro-3-deoxy-6-phospho-D-gluconate <=> D-Glyceraldehyde 3-phosphate + Pyruvate (R05605, EC 4.1.2.14). Catalysed by 2-dehydro-3-deoxyphosphogluconate aldolase / (4S)-4-hydroxy-2-oxoglutarate aldolase: Palpr_0557.
* D-Ribose 5-phosphate <=> 5-Phospho-alpha-D-ribose 1-diphosphate. ATP + D-Ribose 5-phosphate <=> AMP + 5-Phospho-alpha-D-ribose 1-diphosphate (R01049, EC 2.7.6.1). Catalysed by ribose-phosphate pyrophosphokinase: Palpr_0896.
* 2-Dehydro-3-deoxy-D-gluconate => 2-Dehydro-3-deoxy-6-phospho-D-gluconate. ATP + 2-Dehydro-3-deoxy-D-gluconate <=> ADP + 2-Dehydro-3-deoxy-6-phospho-D-gluconate (R01541, EC 2.7.1.45). Catalysed by 2-dehydro-3-deoxygluconokinase: Palpr_0558.
* D-Fructose 6-phosphate <=> D-Fructose 1,6-bisphosphate. Diphosphate + D-Fructose 6-phosphate <=> Orthophosphate + D-Fructose 1,6-bisphosphate (R00764, EC 2.7.1.90). Catalysed by diphosphate-dependent phosphofructokinase: Palpr_0153.
* alpha-D-Glucose 6-phosphate <=> beta-D-Fructose 6-phosphate (R02740, EC 5.3.1.9). Catalysed by glucose-6-phosphate isomerase: Palpr_3045.
* alpha-D-Ribose 1-phosphate <=> D-Ribose 5-phosphate (R01057, EC 5.4.2.2). Catalysed by phosphoglucomutase: Palpr_0854.
* 2-Deoxy-D-ribose 5-phosphate <=> D-Glyceraldehyde 3-phosphate. 2-Deoxy-D-ribose 5-phosphate <=> D-Glyceraldehyde 3-phosphate + Acetaldehyde (R01066, EC 4.1.2.4). Catalysed by deoxyribose-phosphate aldolase: Palpr_2195.

This pathway is Pentose phosphate pathway - Paludibacter propionicigenes.
KEGG pathway ppn00030
Class: Metabolism > Carbohydrate metabolism

The pentose phosphate pathway is a process of glucose turnover that produces NADPH as reducing equivalents and pentoses as essential parts of nucleotides. There are two different phases in the pathway. One is irreversible oxidative phase in which glucose-6P is converted to ribulose-5P by oxidative decarboxylation, and NADPH is generated. The other is reversible non-oxidative phase in which phosphorylated sugars are interconverted to generate xylulose-5P, ribulose-5P, and ribose-5P. Phosphoribosyl pyrophosphate (PRPP) formed from ribose-5P is an activated compound used in the biosynthesis of histidine and purine/pyrimidine nucleotides. This pathway map also shows the Entner-Doudoroff pathway where 6-P-gluconate is dehydrated and then cleaved into pyruvate and glyceraldehyde-3P.

Modules complete in this genome:
* Pentose phosphate pathway (Pentose phosphate cycle) (M00004)
* PRPP biosynthesis, ribose-5P => PRPP (M00005)
* Pentose phosphate pathway, oxidative phase, glucose-6P => ribulose-5P (M00006)
* Pentose phosphate pathway, non-oxidative phase, fructose-6P => ribose-5P (M00007)
